L-lysine biosynthesis via DAP pathway in Marinobacter daqiaonensis

Class: Amino-acid biosynthesis. Proteins placed by automatic annotation (unreviewed entries).

Sub-pathway: (S)-tetrahydrodipicolinate from L-aspartate
Step 1 of 4: aspartate kinase (EC 2.7.2.4). Genes: SAMN05216203_0069 (A0A1I6GGN2)
  L-aspartate + ATP = 4-phospho-L-aspartate + ADP [RHEA:23776]
Step 2 of 4: aspartate-semialdehyde dehydrogenase (EC 1.2.1.11). Genes: asd (SAMN05216203_0535, A0A1I6GWJ8)
  L-aspartate 4-semialdehyde + phosphate + NADP(+) = 4-phospho-L-aspartate + NADPH + H(+) [RHEA:24284]
Step 3 of 4: 4-hydroxy-tetrahydrodipicolinate synthase (EC 4.3.3.7). Genes: dapA (SAMN05216203_0708, A0A1I6H141)
  L-aspartate 4-semialdehyde + pyruvate = (2S,4S)-4-hydroxy-2,3,4,5-tetrahydrodipicolinate + H2O + H(+) [RHEA:34171]
Step 4 of 4: 4-hydroxy-tetrahydrodipicolinate reductase (EC 1.17.1.8). Genes: dapB (SAMN05216203_1631, A0A1I6HY00)
  (S)-2,3,4,5-tetrahydrodipicolinate + NADP(+) + H2O = (2S,4S)-4-hydroxy-2,3,4,5-tetrahydrodipicolinate + NADPH + H(+) [RHEA:35331]
  (S)-2,3,4,5-tetrahydrodipicolinate + NAD(+) + H2O = (2S,4S)-4-hydroxy-2,3,4,5-tetrahydrodipicolinate + NADH + H(+) [RHEA:35323]

Sub-pathway: LL-2,6-diaminopimelate from (S)-tetrahydrodipicolinate (succinylase route)
Step 1 of 3: 2,3,4,5-tetrahydropyridine-2,6-dicarboxylate N-succinyltransferase (EC 2.3.1.117). Genes: dapD (SAMN05216203_0997, A0A1I6H8V0)
  (S)-2,3,4,5-tetrahydrodipicolinate + succinyl-CoA + H2O = (S)-2-succinylamino-6-oxoheptanedioate + CoA [RHEA:17325]
Step 3 of 3: succinyl-diaminopimelate desuccinylase (EC 3.5.1.18). Genes: dapE (SAMN05216203_0998, A0A1I6H8I8)
  N-succinyl-(2S,6S)-2,6-diaminopimelate + H2O = (2S,6S)-2,6-diaminopimelate + succinate [RHEA:22608]

Sub-pathway: DL-2,6-diaminopimelate from LL-2,6-diaminopimelate
Step 1 of 1: diaminopimelate epimerase (EC 5.1.1.7). Genes: dapF (SAMN05216203_3313, A0A1I6JUC4)
  (2S,6S)-2,6-diaminopimelate = meso-2,6-diaminopimelate [RHEA:15393]

Sub-pathway: L-lysine from DL-2,6-diaminopimelate
Step 1 of 1: diaminopimelate decarboxylase (EC 4.1.1.20). Genes: lysA (SAMN05216203_3312, A0A1I6JU49)
  meso-2,6-diaminopimelate + H(+) = L-lysine + CO2 [RHEA:15101]
